# Pbr037761.1 targets

Organism: Pyrus bretschneideri
Source: PlantRegMap
Method: promoter motif matches that lie in conserved elements or pass the FunTFBS conservation filter

Targets with a functional binding site (FunTFBS) (2):
Pbr016450.1, Pbr018119.1

Targets with a motif in a conserved element (9):
Pbr035716.1, Pbr012945.1, Pbr035526.1, Pbr000396.1, Pbr011881.1, Pbr022038.1, Pbr010622.1, Pbr006056.1, Pbr013463.1
